MapMan bin: Chromatin organisation > DNA methylation > RNA-independent DNA methylation
Species: Utricularia gibba
Database: MapMan bin assignment (PLAZA 5.0)
Identifier: 12.5.2
Parent bin: Chromatin organisation > DNA methylation
Child terms with annotated genes: Chromatin organisation > DNA methylation > RNA-independent DNA methylation > chromatin remodeling factor (DDM1) (1); Chromatin organisation > DNA methylation > RNA-independent DNA methylation > DNA methyltransferase (MET) (1); Chromatin organisation > DNA methylation > RNA-independent DNA methylation > regulatory cofactor (ORTH/VIM) (1); Chromatin organisation > DNA methylation > RNA-independent DNA methylation > DNA chromomethylase (CMT) (2); Chromatin organisation > DNA methylation > RNA-independent DNA methylation > ASI1-AIPP1-EDM2 chromatin silencing regulator complex (3); Chromatin organisation > DNA methylation > RNA-independent DNA methylation > BRAT1-BRP1 anti-silencing regulator complex (2)

Chromatin organisation > DNA methylation > RNA-independent DNA methylation > chromatin remodeling factor (DDM1) (1):
unitig_37.g12365

Chromatin organisation > DNA methylation > RNA-independent DNA methylation > DNA methyltransferase (MET) (1):
- unitig_26.g9010

Chromatin organisation > DNA methylation > RNA-independent DNA methylation > regulatory cofactor (ORTH/VIM) (1):
unitig_21.g20336

Chromatin organisation > DNA methylation > RNA-independent DNA methylation > DNA chromomethylase (CMT) (2):
unitig_37.g12123, unitig_899.g15024

Chromatin organisation > DNA methylation > RNA-independent DNA methylation > ASI1-AIPP1-EDM2 chromatin silencing regulator complex (3):
unitig_747.g21871, unitig_750.g28470, unitig_85.g27335

Chromatin organisation > DNA methylation > RNA-independent DNA methylation > BRAT1-BRP1 anti-silencing regulator complex (2):
unitig_899.g15571, unitig_0.g2134
